A KEGG organism pathway
Organism: Primulina eburnea (Eukaryotes > Plants > Eudicots > African violet family)
Projected from a reference pathway through KEGG orthologs, so not all of it need apply to this organism.

Interactions and regulation (reference wiring, genes placed by orthology):
140815315 [FLS2] group (140815315 [FLS2], 140819408 [FLS2], 140819637 [FLS2], 140819642 [FLS2], 140819945 [FLS2], 140820154 [FLS2], 140820157 [FLS2], 140820174 [FLS2], 140825659 [FLS2], 140829102 [FLS2], 140837404 [FLS2]) binds 140817727 [BAK1] group (140817727 [BAK1], 140821825 [BAK1], 140826904 [BAK1], 140826906 [BAK1], 140826908 [BAK1], 140826909 [BAK1], 140826910 [BAK1], 140826913 [BAK1]) and 140804886 [CNGC] group (140804886 [CNGC], 140806251 [CNGC], 140806311 [CNGC], 140811648 [CNGC], 140813810 [CNGC], 140814103 [CNGC], 140815055 [CNGC], 140821609 [CNGC], 140823015 [CNGC], 140823145 [CNGC], 140825197 [CNGC], 140826241 [CNGC], 140835207 [CNGC], 140837059 [CNGC], 140837629 [CNGC], 140839588 [CNGC], 140841002 [CNGC], 140842786 [CNGC]).
Calcium cation activates 140803596 [CALM] group (140803596 [CALM], 140804329 [CALM], 140805594 [CALM], 140805652 [CALM], 140809016 [CALM], 140814602 [CALM], 140815619 [CALM], 140818578 [CALM], 140819565 [CALM], 140820597 [CALM], 140821402 [CALM], 140823223 [CALM], 140825368 [CALM], 140826046 [CALM], 140826779 [CALM], 140829605 [CALM], 140829651 [CALM], 140832905 [CALM], 140833440 [CALM], 140833698 [CALM], 140840058 [CALM], 140841352 [CALM], 140803083 [CML], 140803825 [CML], 140804422 [CML], 140804552 [CML], 140805225 [CML], 140807338 [CML], 140807347 [CML], 140808759 [CML], 140811849 [CML], 140813953 [CML], 140814091 [CML], 140816529 [CML], 140818266 [CML], 140818832 [CML], 140820421 [CML], 140820980 [CML], 140821571 [CML], 140822028 [CML], 140822907 [CML], 140822922 [CML], 140824800 [CML], 140825332 [CML], 140828084 [CML], 140828240 [CML], 140828241 [CML], 140828564 [CML], 140828566 [CML], 140829427 [CML], 140830007 [CML], 140830566 [CML], 140832237 [CML], 140833638 [CML], 140834231 [CML], 140834712 [CML], 140835123 [CML], 140836128 [CML], 140838269 [CML], 140839522 [CML], 140841657 [CML], 140842742 [CML]), 140803256 [CPK] group (140803256 [CPK], 140803987 [CPK], 140804249 [CPK], 140805007 [CPK], 140805960 [CPK], 140806180 [CPK], 140808444 [CPK], 140808637 [CPK], 140808646 [CPK], 140808718 [CPK], 140809446 [CPK], 140810612 [CPK], 140810657 [CPK], 140811824 [CPK], 140812033 [CPK], 140813479 [CPK], 140816361 [CPK], 140817035 [CPK], 140817471 [CPK], 140818082 [CPK], 140818111 [CPK], 140818137 [CPK], 140818214 [CPK], 140819294 [CPK], 140820619 [CPK], 140821284 [CPK], 140822588 [CPK], 140822987 [CPK], 140823582 [CPK], 140825354 [CPK], 140825511 [CPK], 140826225 [CPK], 140827143 [CPK], 140827190 [CPK], 140829422 [CPK], 140831037 [CPK], 140831190 [CPK], 140832386 [CPK], 140833760 [CPK], 140834119 [CPK], 140834550 [CPK], 140835120 [CPK], 140836805 [CPK], 140836940 [CPK], 140838817 [CPK], 140841606 [CPK]) and 140803406 [RBOH] group (140803406 [RBOH], 140819041 [RBOH], 140825481 [RBOH], 140831192 [RBOH], 140834551 [RBOH]).
Calcium cation indirectly activates 140823445 [MPK4] group (140823445 [MPK4], 140823447 [MPK4], 140831197 [MPK4], 140841467 [MPK4]) and 140839959 [MPK3] group (140839959 [MPK3], 140842438 [MPK3], 140808618 [MPK6], 140816588 [MPK6], 140819437 [MPK6], 140837480 [MPK6]).
140803256 [CPK] group activates 140803406 [RBOH] group by phosphorylation.
140803596 [CALM] group activates 140804692 [NOA1].
140823445 [MPK4] group indirectly activates 140809844 [WRKY33] group (140809844 [WRKY33], 140825618 [WRKY33], 140826251 [WRKY33], 140832506 [WRKY33], 140836193 [WRKY33]).
140839959 [MPK3] group indirectly activates 140814135 [WRKY29] group (140814135 [WRKY29], 140831194 [WRKY29], 140834552 [WRKY29], 140810741 [WRKY22], 140811054 [WRKY22], 140813800 [WRKY22], 140816866 [WRKY22], 140817027 [WRKY22], 140822042 [WRKY22], 140842143 [WRKY22]).
140815315 [FLS2] group activates 140825666 [MEKK1] group (140825666 [MEKK1], 140832557 [MEKK1], 140841959 [MEKK1], 140841973 [MEKK1]).
140825666 [MEKK1] group indirectly activates 140823445 [MPK4] group.
140825666 [MEKK1] group activates 140825446 [MAP2K1]/140831598 [MAP2K1] and 140829167 [MKK4_5]/140834898 [MKK4_5]/140840408 [MKK4_5] by phosphorylation.
140829167 [MKK4_5]/140834898 [MKK4_5]/140840408 [MKK4_5] activates 140839959 [MPK3] group by phosphorylation.
140825446 [MAP2K1]/140831598 [MAP2K1] activates 140823445 [MPK4] group by phosphorylation.
140825446 [MAP2K1]/140831598 [MAP2K1] indirectly activates 140839959 [MPK3] group.
140803145 [RIN4] group (140803145 [RIN4], 140809578 [RIN4], 140834768 [RIN4], 140836611 [RIN4]) binds 140813696 [RPM1] group (140813696 [RPM1], 140822390 [RPM1], 140822578 [RPM1], 140832048 [RPM1], 140834707 [RPM1], 140840037 [RPM1], 140840864 [RPM1], 140841369 [RPM1], 140841472 [RPM1], 140842360 [RPM1]).
140813696 [RPM1] group indirectly activates the complex of 140807046 [HSP90B] group (140807046 [HSP90B], 140808603 [HSP90B], 140810809 [HSP90B], 140816224 [HSP90B], 140840931 [HSP90B], 140841534 [HSP90B], 140804404 [HSP90A], 140819193 [HSP90A], 140828957 [HSP90A], 140834705 [HSP90A]) + 140804871 [SUGT1]/140819150 [SUGT1] + 140818860 [RAR1].

Genes:
140803256: calcium-dependent protein kinase 10-like [K13412; EC 2.7.11.1]
140803987: calcium-dependent protein kinase 8-like [K13412; EC 2.7.11.1]
140804249: calcium-dependent protein kinase 20-like [K13412; EC 2.7.11.1]
140805007: calcium-dependent protein kinase 20-like [K13412; EC 2.7.11.1]
140805960: calcium-dependent protein kinase 18-like [K13412; EC 2.7.11.1]
140806180: CDPK-related kinase 5-like isoform X1 [K13412; EC 2.7.11.1]
140808444: calcium-dependent protein kinase 1-like [K13412; EC 2.7.11.1]
140808637: calcium-dependent protein kinase 10-like [K13412; EC 2.7.11.1]
140808646: calcium-dependent protein kinase 8-like [K13412; EC 2.7.11.1]
140808718: calcium-dependent protein kinase 11-like [K13412; EC 2.7.11.1]
140809446: calcium and calcium/calmodulin-dependent serine/threonine-protein kinase-like [K13412; EC 2.7.11.1]
140810612: CDPK-related kinase 3-like [K13412; EC 2.7.11.1]
140810657: calcium-dependent protein kinase 29 [K13412; EC 2.7.11.1]
140811824: calcium-dependent protein kinase 26-like isoform X1 [K13412; EC 2.7.11.1]
140812033: calcium-dependent protein kinase 18-like [K13412; EC 2.7.11.1]
140813479: calcium-dependent protein kinase 26 [K13412; EC 2.7.11.1]
140816361: CDPK-related kinase 4-like isoform X1 [K13412; EC 2.7.11.1]
140817035: calcium-dependent protein kinase 20-like [K13412; EC 2.7.11.1]
140817471: calcium-dependent protein kinase 1-like [K13412; EC 2.7.11.1]
140818082: calcium-dependent protein kinase 13 [K13412; EC 2.7.11.1]
140818111: CDPK-related kinase 1-like isoform X1 [K13412; EC 2.7.11.1]
140818137: calcium-dependent protein kinase 32-like [K13412; EC 2.7.11.1]
140818214: calcium-dependent protein kinase 26-like [K13412; EC 2.7.11.1]
140819294: calcium-dependent protein kinase 10-like [K13412; EC 2.7.11.1]
140820619: CDPK-related kinase 4-like isoform X1 [K13412; EC 2.7.11.1]
140821284: CDPK-related kinase 5-like isoform X1 [K13412; EC 2.7.11.1]
140822588: CDPK-related kinase 5-like isoform X1 [K13412; EC 2.7.11.1]
140822987: calcium-dependent protein kinase SK5 isoform X1 [K13412; EC 2.7.11.1]
140823582: CDPK-related kinase 5-like [K13412; EC 2.7.11.1]
140825354: CDPK-related kinase 1-like [K13412; EC 2.7.11.1]
140825511: calcium-dependent protein kinase 26-like [K13412; EC 2.7.11.1]
140826225: calcium-dependent protein kinase 13-like [K13412; EC 2.7.11.1]
140827143: calcium-dependent protein kinase 32-like [K13412; EC 2.7.11.1]
140827190: CDPK-related kinase 1-like isoform X1 [K13412; EC 2.7.11.1]
140829422: calcium-dependent protein kinase 24-like [K13412; EC 2.7.11.1]
140831037: calcium-dependent protein kinase 2-like [K13412; EC 2.7.11.1]
140831190: calcium-dependent protein kinase 1-like isoform X1 [K13412; EC 2.7.11.1]
140832386: calcium-dependent protein kinase 26-like [K13412; EC 2.7.11.1]
140833760: calcium-dependent protein kinase 2-like [K13412; EC 2.7.11.1]
140834119: calcium-dependent protein kinase 2-like [K13412; EC 2.7.11.1]
140834550: calcium-dependent protein kinase 1-like [K13412; EC 2.7.11.1]
140835120: calcium-dependent protein kinase 24-like [K13412; EC 2.7.11.1]
140836805: calcium-dependent protein kinase 2-like [K13412; EC 2.7.11.1]
140836940: LOW QUALITY PROTEIN: calcium-dependent protein kinase 2-like [K13412; EC 2.7.11.1]
140838817: calcium-dependent protein kinase-like [K13412; EC 2.7.11.1]
140841606: CDPK-related kinase 5-like [K13412; EC 2.7.11.1]
140803406: respiratory burst oxidase homolog protein C-like isoform X1 [K13447; EC 1.6.3.-, 1.11.1.-]
140819041: respiratory burst oxidase homolog protein C-like isoform X1 [K13447; EC 1.6.3.-, 1.11.1.-]
140825481: respiratory burst oxidase homolog protein E [K13447; EC 1.6.3.-, 1.11.1.-]
140831192: respiratory burst oxidase homolog protein A-like isoform X1 [K13447; EC 1.6.3.-, 1.11.1.-]
140834551: respiratory burst oxidase homolog protein A-like [K13447; EC 1.6.3.-, 1.11.1.-]
140815785: cyclic nucleotide-gated ion channel 17-like isoform X1 [K27629]
140804886: protein CNGC15a-like [K05391]
140806251: LOW QUALITY PROTEIN: cyclic nucleotide-gated ion channel 2-like [K05391]
140806311: cyclic nucleotide-gated ion channel 18-like [K05391]
140811648: cyclic nucleotide-gated ion channel 4-like [K05391]
140813810: cyclic nucleotide-gated ion channel 4-like [K05391]
140814103: probable cyclic nucleotide-gated ion channel 14 [K05391]
140815055: putative cyclic nucleotide-gated ion channel 7 [K05391]
140821609: cyclic nucleotide-gated ion channel 18-like [K05391]
140823015: probable cyclic nucleotide-gated ion channel 20, chloroplastic [K05391]
140823145: protein CNGC15b-like [K05391]
140825197: cyclic nucleotide-gated ion channel 18-like [K05391]
140826241: LOW QUALITY PROTEIN: cyclic nucleotide-gated ion channel 1-like [K05391]
140835207: cyclic nucleotide-gated ion channel 2-like [K05391]
140837059: probable cyclic nucleotide-gated ion channel 20, chloroplastic isoform X1 [K05391]
140837629: cyclic nucleotide-gated ion channel 2-like [K05391]
140839588: probable cyclic nucleotide-gated ion channel 5 isoform X1 [K05391]
140841002: cyclic nucleotide-gated ion channel 1-like [K05391]
140842786: probable cyclic nucleotide-gated ion channel 5 isoform X1 [K05391]
140803596: calmodulin-like [K02183]
140804329: calmodulin-7 [K02183]
140805594: probable calcium-binding protein CML46 [K02183]
140805652: probable calcium-binding protein CML46 [K02183]
140809016: calmodulin-7-like [K02183]
140814602: probable calcium-binding protein CML46 [K02183]
140815619: calmodulin-7-like [K02183]
140818578: calmodulin [K02183]
140819565: calmodulin [K02183]
140820597: calmodulin-like [K02183]
140821402: calmodulin-7 [K02183]
140823223: calmodulin-7 [K02183]
140825368: calmodulin-7-like [K02183]
140826046: calmodulin [K02183]
140826779: probable calcium-binding protein CML46 [K02183]
140829605: probable calcium-binding protein CML46 [K02183]
140829651: calmodulin-like [K02183]
140832905: calcium-binding protein CP1 [K02183]
140833440: LOW QUALITY PROTEIN: putative calmodulin-3 [K02183]
140833698: calmodulin-7-like [K02183]
140840058: calmodulin-7-like [K02183]
140841352: calmodulin-7 [K02183]
140803083: caltractin [K13448]
140803825: calmodulin-like protein 3 [K13448]
140804422: probable calcium-binding protein CML13 [K13448]
140804552: calcium-binding allergen Ole e 8-like [K13448]
140805225: probable calcium-binding protein CML36 [K13448]
140807338: probable calcium-binding protein CML41 [K13448]
140807347: probable calcium-binding protein CML13 [K13448]
140808759: probable calcium-binding protein CML25 [K13448]
140811849: probable calcium-binding protein CML18 [K13448]
140813953: probable calcium-binding protein CML44 isoform X1 [K13448]
140814091: probable calcium-binding protein CML25 [K13448]
140816529: probable calcium-binding protein CML44 [K13448]
140818266: calmodulin-like protein 30 [K13448]
140818832: probable calcium-binding protein CML13 [K13448]
140820421: calmodulin-like protein 3 [K13448]
140820980: calmodulin-like protein 30 [K13448]
140821571: probable calcium-binding protein CML48 [K13448]
140822028: polcalcin Ole e 3 [K13448]
140822907: calcium-binding allergen Ole e 8-like [K13448]
140822922: probable calcium-binding protein CML13 isoform X1 [K13448]
140824800: probable calcium-binding protein CML18 [K13448]
140825332: probable calcium-binding protein CML35 [K13448]
140828084: probable calcium-binding protein CML44 [K13448]
140828240: polcalcin Ole e 3-like [K13448]
140828241: probable calcium-binding protein CML18 [K13448]
140828564: uncharacterized protein [K13448]
140828566: uncharacterized protein isoform X1 [K13448]
140829427: calmodulin-like protein 3 [K13448]
140830007: calmodulin-1-like [K13448]
140830566: probable calcium-binding protein CML15 [K13448]
140832237: probable calcium-binding protein CML35 [K13448]
140833638: calmodulin-1-like [K13448]
140834231: probable calcium-binding protein CML15 [K13448]
140834712: probable calcium-binding protein CML21 [K13448]
140835123: calmodulin-like protein 3 [K13448]
140836128: probable calcium-binding protein CML15 [K13448]
140838269: probable calcium-binding protein CML18 [K13448]
140839522: calcium-binding protein CBP-like [K13448]
140841657: probable calcium-binding protein CML18 [K13448]
140842742: polcalcin Ole e 3 [K13448]
140804692: putative nitric oxide synthase [K13427]
140823445: mitogen-activated protein kinase homolog MMK2-like [K20600; EC 2.7.11.24]
140823447: mitogen-activated protein kinase homolog MMK2-like [K20600; EC 2.7.11.24]
140831197: mitogen-activated protein kinase 4-like isoform X1 [K20600; EC 2.7.11.24]
140841467: mitogen-activated protein kinase homolog MMK2 [K20600; EC 2.7.11.24]
140815315: uncharacterized protein [K13420; EC 2.7.11.1]
140819408: uncharacterized protein [K13420; EC 2.7.11.1]
140819637: uncharacterized protein [K13420; EC 2.7.11.1]
140819642: LOW QUALITY PROTEIN: uncharacterized protein [K13420; EC 2.7.11.1]
140819945: uncharacterized protein isoform X1 [K13420; EC 2.7.11.1]
140820154: uncharacterized protein [K13420; EC 2.7.11.1]
140820157: uncharacterized protein [K13420; EC 2.7.11.1]
140820174: uncharacterized protein isoform X1 [K13420; EC 2.7.11.1]
140825659: uncharacterized protein isoform X1 [K13420; EC 2.7.11.1]
140829102: uncharacterized protein isoform X1 [K13420; EC 2.7.11.1]
140837404: uncharacterized protein isoform X1 [K13420; EC 2.7.11.1]
140817727: BRASSINOSTEROID INSENSITIVE 1-associated receptor kinase 1-like isoform X1 [K13416; EC 2.7.10.1, 2.7.11.1]
140821825: BRASSINOSTEROID INSENSITIVE 1-associated receptor kinase 1-like isoform X1 [K13416; EC 2.7.10.1, 2.7.11.1]
140826904: BRASSINOSTEROID INSENSITIVE 1-associated receptor kinase 1-like isoform X1 [K13416; EC 2.7.10.1, 2.7.11.1]
140826906: BRASSINOSTEROID INSENSITIVE 1-associated receptor kinase 1-like [K13416; EC 2.7.10.1, 2.7.11.1]
140826908: BRASSINOSTEROID INSENSITIVE 1-associated receptor kinase 1-like isoform X1 [K13416; EC 2.7.10.1, 2.7.11.1]
140826909: BRASSINOSTEROID INSENSITIVE 1-associated receptor kinase 1-like [K13416; EC 2.7.10.1, 2.7.11.1]
140826910: BRASSINOSTEROID INSENSITIVE 1-associated receptor kinase 1-like [K13416; EC 2.7.10.1, 2.7.11.1]
140826913: BRASSINOSTEROID INSENSITIVE 1-associated receptor kinase 1-like [K13416; EC 2.7.10.1, 2.7.11.1]
140829370: elongation factor Tu, chloroplastic-like [K02358]
140835064: elongation factor Tu, chloroplastic [K02358]
140840157: elongation factor Tu, mitochondrial-like [K02358]
140842263: elongation factor Tu, mitochondrial-like [K02358]
140825666: mitogen-activated protein kinase kinase kinase 1-like [K13414; EC 2.7.11.25]
140832557: mitogen-activated protein kinase kinase kinase 1-like [K13414; EC 2.7.11.25]
140841959: mitogen-activated protein kinase kinase kinase 1-like [K13414; EC 2.7.11.25]
140841973: mitogen-activated protein kinase kinase kinase 1-like [K13414; EC 2.7.11.25]
140825446: mitogen-activated protein kinase kinase 6-like [K04368; EC 2.7.12.2]
140831598: LOW QUALITY PROTEIN: mitogen-activated protein kinase kinase 6-like [K04368; EC 2.7.12.2]
140829167: mitogen-activated protein kinase kinase 4-like [K13413; EC 2.7.12.2]
140834898: mitogen-activated protein kinase kinase 4 [K13413; EC 2.7.12.2]
140840408: mitogen-activated protein kinase kinase 5 [K13413; EC 2.7.12.2]
140839959: mitogen-activated protein kinase 3-like [K20536; EC 2.7.11.24]
140842438: mitogen-activated protein kinase 3-like [K20536; EC 2.7.11.24]
140808618: mitogen-activated protein kinase homolog MMK1-like [K14512; EC 2.7.11.24]
140816588: mitogen-activated protein kinase homolog NTF4-like [K14512; EC 2.7.11.24]
140819437: mitogen-activated protein kinase homolog MMK1 [K14512; EC 2.7.11.24]
140837480: mitogen-activated protein kinase homolog MMK1-like [K14512; EC 2.7.11.24]
140809844: probable WRKY transcription factor 26 [K13424]
140825618: probable WRKY transcription factor 33 [K13424]
140826251: probable WRKY transcription factor 26 [K13424]
140832506: probable WRKY transcription factor 26 [K13424]
140836193: probable WRKY transcription factor 26 [K13424]
140810741: WRKY transcription factor 22-like [K13425]
140811054: WRKY transcription factor 22-like [K13425]
140813800: WRKY transcription factor 22-like [K13425]
140816866: WRKY transcription factor 22-like isoform X1 [K13425]
140817027: WRKY transcription factor 22-like [K13425]
140822042: WRKY transcription factor 22-like [K13425]
140842143: WRKY transcription factor 22-like [K13425]
140814135: probable WRKY transcription factor 29 [K13426]
140831194: WRKY transcription factor 22-like isoform X1 [K13426]
140834552: WRKY transcription factor 22-like [K13426]
140803442: glycerol kinase-like [K00864; EC 2.7.1.30]
140819523: glycerol kinase-like [K00864; EC 2.7.1.30]
140809401: pathogenesis-related leaf protein 6-like [K13449]
140812478: pathogenesis-related protein 1-like [K13449]
140840624: basic form of pathogenesis-related protein 1-like [K13449]
140815707: pathogenesis-related genes transcriptional activator PTI5-like [K13433]
140809828: pathogenesis-related genes transcriptional activator PTI6-like [K13434]
140810933: pathogenesis-related genes transcriptional activator PTI6-like [K13434]
140835977: pathogenesis-related genes transcriptional activator PTI6-like [K13434]
140812004: pto-interacting protein 1 isoform X1 [K13436; EC 2.7.11.1]
140812293: pto-interacting protein 1 [K13436; EC 2.7.11.1]
140814274: pto-interacting protein 1-like [K13436; EC 2.7.11.1]
140829415: PTI1-like tyrosine-protein kinase 3 [K13436; EC 2.7.11.1]
140835115: PTI1-like tyrosine-protein kinase 3 [K13436; EC 2.7.11.1]
140803145: RPM1-interacting protein 4-like isoform X1 [K13456]
140809578: RPM1-interacting protein 4-like isoform X1 [K13456]
140834768: RPM1-interacting protein 4-like [K13456]
140836611: RPM1-interacting protein 4-like [K13456]
140813696: disease resistance protein RPM1-like [K13457]
140822390: disease resistance protein RPM1-like [K13457]
140822578: putative disease resistance protein At1g50180 [K13457]
140832048: disease resistance protein RPM1-like [K13457]
140834707: disease resistance protein RPM1-like [K13457]
140840037: disease resistance protein RPM1-like [K13457]
140840864: putative disease resistance protein At1g50180 [K13457]
140841369: disease resistance protein RPM1-like [K13457]
140841472: disease resistance protein RPM1-like [K13457]
140842360: disease resistance protein RPM1-like isoform X1 [K13457]
140818860: cysteine and histidine-rich domain-containing protein RAR1 isoform X1 [K13458]
140804871: protein SGT1 homolog [K12795]
140819150: protein SGT1 homolog [K12795]
140807046: endoplasmin homolog [K09487]
140808603: LOW QUALITY PROTEIN: heat shock protein 90-5, chloroplastic-like [K09487]
140810809: heat shock protein 90-6, mitochondrial [K09487]
140816224: endoplasmin homolog [K09487]
140840931: LOW QUALITY PROTEIN: heat shock protein 90-5, chloroplastic-like [K09487]
140841534: heat shock protein 90-6, mitochondrial-like [K09487]
140804404: heat shock protein 83 [K04079]
140819193: heat shock protein 83-like isoform X1 [K04079]
140828957: heat shock cognate protein 80 [K04079]
140834705: heat shock cognate protein 80-like [K04079]
140815911: serine/threonine-protein kinase PBS1 [K13430; EC 2.7.11.1]
140829557: serine/threonine-protein kinase PBS1-like isoform X1 [K13430; EC 2.7.11.1]
140840498: probable serine/threonine-protein kinase PBL7 [K13430; EC 2.7.11.1]
140822849: protein EDS1B-like [K18875]
140807396: probable cysteine protease RD19D [K01373; EC 3.4.22.41]
140814601: cysteine protease RD19A-like [K01373; EC 3.4.22.41]
140818134: probable cysteine protease RD19B [K01373; EC 3.4.22.41]
140819960: cysteine protease RD19A-like [K01373; EC 3.4.22.41]
140823780: cysteine protease RD19A-like [K01373; EC 3.4.22.41]
140803724: 3-ketoacyl-CoA synthase 12-like [K15397; EC 2.3.1.199]
140806523: 3-ketoacyl-CoA synthase 4 isoform X1 [K15397; EC 2.3.1.199]
140806914: 3-ketoacyl-CoA synthase 19-like [K15397; EC 2.3.1.199]
140808070: 3-ketoacyl-CoA synthase 5-like [K15397; EC 2.3.1.199]
140809490: 3-ketoacyl-CoA synthase 5-like [K15397; EC 2.3.1.199]
140811575: LOW QUALITY PROTEIN: 3-ketoacyl-CoA synthase 10-like [K15397; EC 2.3.1.199]
140811763: LOW QUALITY PROTEIN: 3-ketoacyl-CoA synthase 11-like [K15397; EC 2.3.1.199]
140811908: 3-ketoacyl-CoA synthase 11-like [K15397; EC 2.3.1.199]
140812848: LOW QUALITY PROTEIN: 3-ketoacyl-CoA synthase 1-like [K15397; EC 2.3.1.199]
140813742: 3-ketoacyl-CoA synthase 1-like [K15397; EC 2.3.1.199]
140813774: 3-ketoacyl-CoA synthase 11-like [K15397; EC 2.3.1.199]
140814105: 3-ketoacyl-CoA synthase 11-like [K15397; EC 2.3.1.199]
140814108: 3-ketoacyl-CoA synthase 20-like [K15397; EC 2.3.1.199]
140814261: 3-ketoacyl-CoA synthase 10-like [K15397; EC 2.3.1.199]
140814682: probable 3-ketoacyl-CoA synthase 21 [K15397; EC 2.3.1.199]
140816337: 3-ketoacyl-CoA synthase 6-like [K15397; EC 2.3.1.199]
140816486: 3-ketoacyl-CoA synthase 12-like [K15397; EC 2.3.1.199]
140816813: 3-ketoacyl-CoA synthase 4-like [K15397; EC 2.3.1.199]
140821132: 3-ketoacyl-CoA synthase 3-like [K15397; EC 2.3.1.199]
140821937: 3-ketoacyl-CoA synthase 6 [K15397; EC 2.3.1.199]
140822405: 3-ketoacyl-CoA synthase 2-like [K15397; EC 2.3.1.199]
140822406: 3-ketoacyl-CoA synthase 2-like [K15397; EC 2.3.1.199]
140823644: 3-ketoacyl-CoA synthase 6-like [K15397; EC 2.3.1.199]
140824664: 3-ketoacyl-CoA synthase 3-like [K15397; EC 2.3.1.199]
140825488: 3-ketoacyl-CoA synthase 15-like [K15397; EC 2.3.1.199]
140830535: 3-ketoacyl-CoA synthase 6 [K15397; EC 2.3.1.199]
140830962: 3-ketoacyl-CoA synthase 12-like [K15397; EC 2.3.1.199]
140832921: 3-ketoacyl-CoA synthase 11-like [K15397; EC 2.3.1.199]
140834445: 3-ketoacyl-CoA synthase 10-like [K15397; EC 2.3.1.199]
140840637: 3-ketoacyl-CoA synthase 7-like [K15397; EC 2.3.1.199]
140841020: 3-ketoacyl-CoA synthase 5-like [K15397; EC 2.3.1.199]
140841298: 3-ketoacyl-CoA synthase 12-like [K15397; EC 2.3.1.199]
140841678: 3-ketoacyl-CoA synthase 6-like [K15397; EC 2.3.1.199]
140841966: 3-ketoacyl-CoA synthase 7-like [K15397; EC 2.3.1.199]
140808957: uncharacterized protein [K18834]
140808479: probable WRKY transcription factor 4 isoform X1 [K18835]
140817569: uncharacterized protein [K18835]
140828969: probable WRKY transcription factor 2 isoform X1 [K18835]
140836877: probable WRKY transcription factor 2 isoform X1 [K18835]
140838888: probable WRKY transcription factor 2 [K18835]
140805208: receptor-like protein EIX1 [K13466]
140806871: LOW QUALITY PROTEIN: receptor-like protein EIX1 [K13466]
140807417: receptor-like protein EIX1 [K13466]
140809548: receptor-like protein EIX1 [K13466]
140819883: receptor-like protein EIX2 [K13466]
140820110: receptor-like protein EIX2 [K13466]
140825178: receptor-like protein EIX2 [K13466]
140825974: receptor-like protein EIX2 [K13466]
140826019: receptor-like protein EIX2 [K13466]
140833026: receptor-like protein EIX2 [K13466]
140835460: receptor-like protein EIX2 [K13466]
140837224: LOW QUALITY PROTEIN: receptor-like protein EIX2 [K13466]
140841000: receptor-like protein EIX2 [K13466]
140841027: LOW QUALITY PROTEIN: receptor-like protein EIX2 [K13466]
140820072: chitin elicitor receptor kinase 1-like [K13429]
140837288: lysM domain receptor-like kinase 3 [K13429]
140838826: lysM domain receptor-like kinase 3 [K13429]

The pathway described above: Plant-pathogen interaction - Primulina eburnea
KEGG pathway pebu04626
Class: Organismal Systems > Environmental adaptation

Plants lack animal-like adaptive immunity mechanisms, and therefore have evolved a specific system with multiple layers against invading pathogens. The primary response includes the perception of pathogens by cell-surface pattern-recognition receptors (PRRs) and is referred to as PAMP-triggered immunity (PTI). Activation of FLS2 and EFR triggers MAPK signaling pathway that activates defense genes for antimictobial compounds. The increase in the cytosolic Ca2+ concentration is also a regulator for production of reactive oxygen species and localized programmed cell death/hypersensitive response. The secondary response is called effector-triggered immunity (ETI). Pathogens can acquire the ability to suppress PTI by directly injecting effector proteins into the plant cell through secretion systems. In addition, pathogens can manipulate plant hormone signaling pathways to evade host immune responses using coronatine toxin. Some plants possess specific intracellular surveillance proteins (R proteins) to monitor the presence of pathogen virulence proteins. This ETI occurs with localized programmed cell death to arrest pathogen growth, resulting in cultivar-specific disease resistance.
